A KEGG organism pathway
Organism: Leucobacter sp. HNU (Prokaryotes > Bacteria > Actinomycetota > Leucobacter)
Projected from a reference pathway through KEGG orthologs, so not all of it need apply to this organism.
Only part of this genome's gene assignments is listed here.

[Reactions]
- L-Methionine => S-Adenosyl-L-methionine. Orthophosphate + Diphosphate + S-Adenosyl-L-methionine <=> ATP + L-Methionine + H2O (R00177, EC 2.5.1.6). Catalysed by S-adenosylmethionine synthetase: metK (AB3K78_04600).
- S-Methyl-5-thio-D-ribose 1-phosphate <=> S-Methyl-5-thio-D-ribulose 1-phosphate (R04420, EC 5.3.1.23). Catalysed by methylthioribose-1-phosphate isomerase: mtnA (AB3K78_01955).
- L-Aspartate 4-semialdehyde <=> L-Homoserine. L-Homoserine + NAD+ <=> L-Aspartate 4-semialdehyde + NADH + H+ (R01773, EC 1.1.1.3). Catalysed by homoserine dehydrogenase: AB3K78_08855.
- L-Aspartate 4-semialdehyde <=> L-Homoserine. L-Homoserine + NADP+ <=> L-Aspartate 4-semialdehyde + NADPH + H+ (R01775, EC 1.1.1.3). Catalysed by homoserine dehydrogenase: AB3K78_08855.
- L-Homoserine <=> O-Succinyl-L-homoserine. Succinyl-CoA + L-Homoserine <=> CoA + O-Succinyl-L-homoserine (R01777, EC 2.3.1.46). Catalysed by homoserine O-acetyltransferase/O-succinyltransferase: metX (AB3K78_10205).
- L-Homoserine => O-Phospho-L-homoserine. ATP + L-Homoserine <=> ADP + O-Phospho-L-homoserine (R01771, EC 2.7.1.39). Catalysed by homoserine kinase: thrB (AB3K78_03445).
- L-Homocysteine => L-Methionine. 5-Methyltetrahydropteroyltri-L-glutamate + L-Homocysteine <=> Tetrahydropteroyltri-L-glutamate + L-Methionine (R04405, EC 2.1.1.14). Catalysed by 5-methyltetrahydropteroyltriglutamate--homocysteine methyltransferase: metE (AB3K78_07940).
- L-Serine <=> O-Acetyl-L-serine. L-Serine + Acetyl-CoA <=> O-Acetyl-L-serine + CoA (R00586, EC 2.3.1.30). Catalysed by serine O-acetyltransferase: epsC (AB3K78_03470).
- L-Homoserine => O-Acetyl-L-homoserine. Acetyl-CoA + L-Homoserine <=> CoA + O-Acetyl-L-homoserine (R01776, EC 2.3.1.31). Catalysed by homoserine O-acetyltransferase/O-succinyltransferase: metX.
- O-Phospho-L-serine <=> 3-Phosphonooxypyruvate. O-Phospho-L-serine + 2-Oxoglutarate <=> 3-Phosphonooxypyruvate + L-Glutamate (R04173, EC 2.6.1.52). Catalysed by phosphoserine aminotransferase: serC (AB3K78_00615).
- 3-Phosphonooxypyruvate <=> 3-Phospho-D-glycerate. 3-Phospho-D-glycerate + NAD+ <=> 3-Phosphonooxypyruvate + NADH + H+ (R01513, EC 1.1.1.95). Catalysed by D-3-phosphoglycerate dehydrogenase / 2-oxoglutarate reductase: serA (AB3K78_08170).
- (2R)-3-Sulfolactate <=> 3-Sulfopyruvate. (2R)-3-Sulfolactate + NAD+ <=> 3-Sulfopyruvate + NADH + H+ (R07136, EC 1.1.1.37). Catalysed by malate dehydrogenase: AB3K78_09735.

This pathway is Cysteine and methionine metabolism - Leucobacter sp. HNU.
KEGG pathway leuc00270
Class: Metabolism > Amino acid metabolism
